Pathway: Flagellar assembly - Kingella oralis
KEGG pathway koa02040
Organism: Kingella oralis (Prokaryotes > Bacteria > Betaproteobacteria > Kingella)
The steps and any description are KEGG's general ones. This genome's genes are matched to them by orthology.
Only part of this genome's gene assignments is listed here.
Class: Cellular Processes > Cell motility

Genes:
rpoD (H3L93_02390): RNA polymerase primary sigma factor [K03086]
rpoN (H3L93_03370): RNA polymerase sigma-54 factor [K03092]
